methylglyoxal degradation VIII

Organism: Beta vulgaris subsp. vulgaris
Source: SugarbeetCyc enzyme list, placed on PMN pathways by enzyme name (computationally predicted pathway/genome database)

Identifier: PWY-5386-1
Synonyms: glyoxalase pathway; methylglyoxal catabolism
Pathway class: Aldehyde Degradation; Methylglyoxal Detoxification
Evidence in the reference record: computational, experimental
References: PMID 8824231, 9261170

Summary (from the reference record of this pathway):
Methylglyoxal is toxic compound that is formed as a by-product of glycolysis from triose phosphates through the action of triose-phosphate isomerase. One route by which methylglyoxal can be catabolized is a glyoxalase system in which methylglyoxal is condensed with glutathione to give S-D-lactoylglutathione by the action of glyoxalase I (GLO1) [PMID 8824231], and the glutathione thiolester is then hydrolyzed to lactic acid and glutathione by glyoxalase II (GLO2 and GLO4) [PMID 9261170]. The GLO2 gene is expressed on both glucose and glycerol and the active Glo2p protein is localized in the cytoplasm. The GLO4 gene is only active on glycerol and the active Glo4p is localized in the mitochondrial matrix [PMID 9261170]. Deletion of either GLO1 or GLO2 and GLO4 results in increased sensitivity to exogenous methylglyoxal [PMID 8824231][PMID 9261170].

Reaction steps:
1. methylglyoxal + glutathione => (R)-S-lactoylglutathione (EC 4.4.1.5; GLYOXI-RXN)
   enzyme: glyoxalase I, encoded by BV8_186030_JTMA, BV8_197030_NZMM, BV9_205530_PJCZ, BV4_084590_KHCR, BV4_084610_HZMP, BV1_015450_MGJN, BV2_032210_KPCD, BV_037850_KRJC, BV3_070740_HCTS
2. (R)-S-lactoylglutathione + H2O => H+ + glutathione + (R)-lactate (EC 3.1.2.6; GLYOXII-RXN)
   enzyme: Hydroxyacylglutathione hydrolase, encoded by BV2_038590_CAMR, BV3_057770_RSAT, BV6_142560_OKEI
3. (R)-lactate + 2 oxidized c-type cytochrome => pyruvate + 2 reduced c-type cytochrome + 2 H+ (EC 1.1.2.4; D-LACTATE-DEHYDROGENASE-CYTOCHROME-RXN)
   enzyme: lactate dehydrogenase, encoded by BV5_109260_IKPY

Genes (13): BV8_186030_JTMA, BV8_197030_NZMM, BV9_205530_PJCZ, BV4_084590_KHCR, BV4_084610_HZMP, BV1_015450_MGJN, BV2_032210_KPCD, BV_037850_KRJC, BV3_070740_HCTS, BV2_038590_CAMR, BV3_057770_RSAT, BV6_142560_OKEI, BV5_109260_IKPY
